Organism: Glaciimonas PAMC28666, genome GCF_016917355.1 (Betaproteobacteria); 11 of 16 orthologous groups of one pathway present.

- RsmA, 16S rRNA A1518 and A1519 N6-dimethyltransferase RsmA/KsgA/DIM1 (COG0030; EC 2.1.1.182): JQN73_RS13340 (WP_205319378.1, 256 aa)
  adenosine(1518)/adenosine(1519) in 16S rRNA + 4 S-adenosyl-L-methionine = N(6)-dimethyladenosine(1518)/N(6)-dimethyladenosine(1519) in 16S rRNA + 4 S-adenosyl-L-homocysteine + 4 H(+)
- RsmB, 16S rRNA C967 or C1407 C5-methylase, RsmB/RsmF family (COG0144; EC 2.1.1.176): JQN73_RS05925 (WP_205323207.1, 482 aa), JQN73_RS15375 (WP_205319729.1, 417 aa)
  cytidine(967) in 16S rRNA + S-adenosyl-L-methionine = 5-methylcytidine(967) in 16S rRNA + S-adenosyl-L-homocysteine + H(+)
- RsmD, 16S rRNA G966 N2-methylase RsmD (COG0742; EC 2.1.1.171): JQN73_RS05885 (WP_205322186.1, 222 aa)
  guanosine(966) in 16S rRNA + S-adenosyl-L-methionine = N(2)-methylguanosine(966) in 16S rRNA + S-adenosyl-L-homocysteine + H(+)
- RsmE, 16S rRNA U1498 N3-methylase RsmE (COG1385; EC 2.1.1.193): JQN73_RS14580 (WP_205319587.1, 241 aa)
  uridine(1498) in 16S rRNA + S-adenosyl-L-methionine = N(3)-methyluridine(1498) in 16S rRNA + S-adenosyl-L-homocysteine + H(+)
- RsmG, 16S rRNA G527 N7-methylase RsmG (COG0357; EC 2.1.1.170): JQN73_RS08580 (WP_205322649.1, 223 aa)
  guanosine(527) in 16S rRNA + S-adenosyl-L-methionine = N(7)-methylguanosine(527) in 16S rRNA + S-adenosyl-L-homocysteine
- RmsH, 16S rRNA C1402 N4-methylase RsmH (COG0275; EC 2.1.1.199): JQN73_RS06620 (WP_205322315.1, 328 aa)
  cytidine(1402) in 16S rRNA + S-adenosyl-L-methionine = N(4)-methylcytidine(1402) in 16S rRNA + S-adenosyl-L-homocysteine + H(+)
- RsmI, 16S rRNA C1402 (ribose-2'-O) methylase RsmI (COG0313; EC 2.1.1.198): JQN73_RS03515 (WP_205321783.1, 250 aa), JQN73_RS07575 (WP_205322477.1, 305 aa)
  cytidine(1402) in 16S rRNA + S-adenosyl-L-methionine = 2'-O-methylcytidine(1402) in 16S rRNA + S-adenosyl-L-homocysteine + H(+)
- RimM, 16S rRNA maturation factor RimM (COG0806): JQN73_RS04185 (WP_205323175.1, 182 aa)
- RsuA, 16S rRNA U516 or 23S rRNA U2605 pseudouridylate synthase RsuA (COG1187; EC 5.4.99.19): JQN73_RS00035 (WP_205321090.1, 244 aa), JQN73_RS07915 (WP_205322535.1, 238 aa), JQN73_RS14170 (WP_240162575.1, 674 aa), JQN73_RS14520 (WP_205319577.1, 187 aa), JQN73_RS17900 (WP_205320321.1, 248 aa)
  uridine(516) in 16S rRNA = pseudouridine(516) in 16S rRNA
- YbeY, 16S rRNA maturation RNase YbeY (COG0319): JQN73_RS13405 (WP_205319390.1, 162 aa)
- RlmE, 16S rRNA U1369 methylase RlmE/FtsJ (COG0293): JQN73_RS19040 (WP_205320518.1, 214 aa)
Not found in this genome: RsmC (COG2813), IMP4 (COG2136), Nop10 (COG2260), Tsr3 (COG2042), GAR1 (COG3277)

Pathway or system: 16S rRNA modification.
